Na+-translocating Fd:NADH oxidoreductase in Pseudazoarcus pumilus SY39

Genome GCF_002872475.1 (Betaproteobacteria); 6 of 6 orthologous groups present.

- RnfA, Na+-translocating ferredoxin:NAD+ oxidoreductase RNF, RnfA subunit (COG4657; EC 7.2.1.2): C0099_RS08330 (WP_102247007.1, 194 aa)
  2 reduced [2Fe-2S]-[ferredoxin] + Na(+)(in) + NAD(+) + H(+) = 2 oxidized [2Fe-2S]-[ferredoxin] + Na(+)(out) + NADH
- RnfB, Na+-translocating ferredoxin:NAD+ oxidoreductase RNF, RnfB subunit (COG2878; EC 7.2.1.2): C0099_RS08335 (WP_102247008.1, 183 aa)
  2 reduced [2Fe-2S]-[ferredoxin] + Na(+)(in) + NAD(+) + H(+) = 2 oxidized [2Fe-2S]-[ferredoxin] + Na(+)(out) + NADH
- RnfC, Na+-translocating ferredoxin:NAD+ oxidoreductase  RNF, RnfC subunit (COG4656; EC 7.2.1.2): C0099_RS08340 (WP_102247009.1, 602 aa)
  2 reduced [2Fe-2S]-[ferredoxin] + Na(+)(in) + NAD(+) + H(+) = 2 oxidized [2Fe-2S]-[ferredoxin] + Na(+)(out) + NADH
- RnfD, Na+-translocating ferredoxin:NAD+ oxidoreductase  RNF, RnfD subunit (COG4658; EC 7.2.1.2): C0099_RS08345 (WP_102247010.1, 335 aa)
  2 reduced [2Fe-2S]-[ferredoxin] + Na(+)(in) + NAD(+) + H(+) = 2 oxidized [2Fe-2S]-[ferredoxin] + Na(+)(out) + NADH
- RnfE, Na+-translocating ferredoxin:NAD+ oxidoreductase  RNF, RnfE subunit (COG4660; EC 7.2.1.2): C0099_RS08355 (WP_102247012.1, 234 aa)
  2 reduced [2Fe-2S]-[ferredoxin] + Na(+)(in) + NAD(+) + H(+) = 2 oxidized [2Fe-2S]-[ferredoxin] + Na(+)(out) + NADH
- RnfG, Na+-translocating ferredoxin:NAD+ oxidoreductase RNF, RnfG subunit (COG4659; EC 7.2.1.2): C0099_RS08350 (WP_102247011.1, 224 aa)
  2 reduced [2Fe-2S]-[ferredoxin] + Na(+)(in) + NAD(+) + H(+) = 2 oxidized [2Fe-2S]-[ferredoxin] + Na(+)(out) + NADH
